Organism: Gemella haemolysans NCTC10459, genome GCF_900638055.1 (Bacilli); 7 of 9 orthologous groups of one pathway present.

- FolE, GTP cyclohydrolase I (COG0302; EC 3.5.4.16): EL214_RS03045 (WP_197720170.1, 188 aa)
- NIF3, GTP cyclohydrolase II (COG0327; EC 3.5.4.16): EL214_RS04165 (WP_003144901.1, 258 aa)
- FolB, Dihydroneopterin aldolase (COG1539; EC 4.1.2.25): EL214_RS02220 (WP_004263828.1, 126 aa)
- FolK, 7,8-dihydro-6-hydroxymethylpterin-pyrophosphokinase (COG0801; EC 2.7.6.3): EL214_RS02225 (WP_004263996.1, 157 aa)
- FolP, Dihydropteroate synthase (COG0294; EC 2.5.1.15): EL214_RS07700 (WP_003144355.1, 267 aa)
- FolC, Folylpolyglutamate synthase/Dihydrofolate synthase (COG0285; EC 6.3.2.12;EC 6.3.2.17): EL214_RS07710 (WP_003144073.1, 477 aa)
- FolA, Dihydrofolate reductase (COG0262; EC 1.5.1.3): EL214_RS04180 (WP_003145117.1, 163 aa)
Not found in this genome: FolE2 (COG1469), PhoA (COG1785)

Pathway or system: Folate biosynthesis.
